Corynebacterium-Pseudopelargi (paromita98/RECONSTRUCTION-OF-GENOME-SCALE-METABOLIC-MODEL): cardiolipin biosynthesis II
Organism: Corynebacterium pseudopelargi
33 reactions.

reaction | equation | compartment | EC | gene rule | PMID
CDPdiacylglycerol:sn-glycerol-3-phosphate 3-phosphatidyltransferase | Glycerol-3-phosphate + CDP-diacylglycerol ⇌ CMP + Phosphatidylglycerophosphate | cytosol | 2.7.8.5 | - | -
Phosphatidylglycerophosphate phosphohydrolase | H2O + Phosphatidylglycerophosphate → Phosphate + H+ + Phosphatidylglycerol | cytosol | 3.1.3.27 | - | -
Phosphatidylglycerol phosphate phosphatase (Ecoli) | H2O + Phosphatidylglycerophosphate → Phosphate + H+ + Phospatidylglycerol (Ecoli) | cytosol | 3.1.3.27 | - | -
Phosphatidylglycerol synthase (n-C12:0) | Glycerol-3-phosphate + CDP-1,2-didodecanoylglycerol → CMP + Phosphatidylglycerophosphate didodecanoyl | cytosol | 2.7.8.5 | - | -
phosphatidylglycerol phosphate phosphatase (n-C14:0) | H2O + Phosphatidylglycerophosphate didodecanoyl → Phosphate + H+ + Phosphatidylglycerol didodecanoyl | cytosol | 3.1.3.27 | - | -
Phosphatidylglycerol synthase (n-C14:0) | Glycerol-3-phosphate + CDP-1,2-ditetradecanoylglycerol → CMP + Phosphatidylglycerophosphate ditetradecanoyl | cytosol | 2.7.8.5 | - | -
phosphatidylglycerol phosphate phosphatase (n-C14:0) | H2O + Phosphatidylglycerophosphate ditetradecanoyl → Phosphate + H+ + Phosphatidylglycerol ditetradecanoyl | cytosol | 3.1.3.27 | - | -
Phosphatidylglycerol synthase (n-C14:1) | Glycerol-3-phosphate + CDP-1,2-ditetradec-7-enoylglycerol → CMP + Phosphatidylglycerophosphate ditetradec-7-enoyl | cytosol | 2.7.8.5 | - | -
phosphatidylglycerol phosphate phosphatase (n-C14:1) | H2O + Phosphatidylglycerophosphate ditetradec-7-enoyl → Phosphate + H+ + Phosphatidylglycerol ditetradec-7-enoyl | cytosol | 3.1.3.27 | - | -
Phosphatidylglycerol synthase (n-C16:0) | Glycerol-3-phosphate + CDP-1,2-dihexadecanoylglycerol → CMP + Phosphatidylglycerophosphate dihexadecanoyl | cytosol | 2.7.8.5 | - | -
phosphatidylglycerol phosphate phosphatase (n-C16:0) | H2O + Phosphatidylglycerophosphate dihexadecanoyl → Phosphate + H+ + Phosphatidylglycerol dihexadecanoyl | cytosol | 3.1.3.27 | - | -
Phosphatidylglycerol synthase (n-C16:1) | Glycerol-3-phosphate + CDP-1,2-dihexadec-9-enoylglycerol → CMP + Phosphatidylglycerophosphate dihexadec-9-enoyl | cytosol | 2.7.8.5 | - | -
phosphatidylglycerol phosphate phosphatase (n-C16:1) | H2O + Phosphatidylglycerophosphate dihexadec-9-enoyl → Phosphate + H+ + Phosphatidylglycerol dihexadec-9-enoyl | cytosol | 3.1.3.27 | - | -
Phosphatidylglycerol synthase (n-C18:0) | Glycerol-3-phosphate + CDP-1,2-dioctadecanoylglycerol → CMP + Phosphatidylglycerophosphate dioctadecanoyl | cytosol | 2.7.8.5 | - | -
phosphatidylglycerol phosphate phosphatase (n-C18:0) | H2O + Phosphatidylglycerophosphate dioctadecanoyl → Phosphate + H+ + Phosphatidylglycerol dioctadecanoyl | cytosol | 3.1.3.27 | - | -
Phosphatidylglycerol synthase (n-C18:1) | Glycerol-3-phosphate + CDP-1,2-dioctadec-11-enoylglycerol → CMP + Phosphatidylglycerophosphate dioctadec-11-enoyl | cytosol | 2.7.8.5 | - | -
phosphatidylglycerol phosphate phosphatase (n-C18:1) | H2O + Phosphatidylglycerophosphate dioctadec-11-enoyl → Phosphate + H+ + Phosphatidylglycerol dioctadec-11-enoyl | cytosol | 3.1.3.27 | - | -
isoheptadecanoyl-CDPdiacylglycerol:sn-glycerol-3-phosphate 3-phosphatidyltransferase | Glycerol-3-phosphate + CDP-1,2-diisoheptadecanoylglycerol ⇌ CMP + Diisoheptadecanoylphosphatidylglycerophosphate | cytosol | 2.7.8.5 | - | -
isoheptadecanoyl-Phosphatidylglycerophosphate phosphohydrolase | H2O + Diisoheptadecanoylphosphatidylglycerophosphate → Phosphate + H+ + Diisoheptadecanoylphosphatidylglycerol | cytosol | 3.1.3.27 | - | -
anteisoheptadecanoyl-CDPdiacylglycerol:sn-glycerol-3-phosphate 3-phosphatidyltransferase | Glycerol-3-phosphate + CDP-1,2-dianteisoheptadecanoylglycerol ⇌ CMP + Dianteisoheptadecanoylphosphatidylglycerophosphate | cytosol | 2.7.8.5 | - | -
anteisoheptadecanoyl-Phosphatidylglycerophosphate phosphohydrolase | H2O + Dianteisoheptadecanoylphosphatidylglycerophosphate → Phosphate + H+ + Dianteisoheptadecanoylphosphatidylglycerol | cytosol | 3.1.3.27 | - | -
isotetradecanoyl-CDPdiacylglycerol:sn-glycerol-3-phosphate 3-phosphatidyltransferase | Glycerol-3-phosphate + CDP-1,2-diisotetradecanoylglycerol ⇌ CMP + Diisotetradecanoylphosphatidylglycerophosphate | cytosol | 2.7.8.5 | - | -
isotetradecanoyl-Phosphatidylglycerophosphate phosphohydrolase | H2O + Diisotetradecanoylphosphatidylglycerophosphate → Phosphate + H+ + Diisotetradecanoylphosphatidylglycerol | cytosol | 3.1.3.27 | - | -
isopentadecanoyl-CDPdiacylglycerol:sn-glycerol-3-phosphate 3-phosphatidyltransferase | Glycerol-3-phosphate + CDP-1,2-diisopentadecanoylglycerol ⇌ CMP + Diisopentadecanoylphosphatidylglycerophosphate | cytosol | 2.7.8.5 | - | -
isopentadecanoyl-Phosphatidylglycerophosphate phosphohydrolase | H2O + Diisopentadecanoylphosphatidylglycerophosphate → Phosphate + H+ + Diisopentadecanoylphosphatidylglycerol | cytosol | 3.1.3.27 | - | -
anteisopentadecanoyl-CDPdiacylglycerol:sn-glycerol-3-phosphate 3-phosphatidyltransferase | Glycerol-3-phosphate + CDP-1,2-dianteisopentadecanoylglycerol ⇌ CMP + Dianteisopentadecanoylphosphatidylglycerophosphate | cytosol | 2.7.8.5 | - | -
anteisopentadecanoyl-Phosphatidylglycerophosphate phosphohydrolase | H2O + Dianteisopentadecanoylphosphatidylglycerophosphate → Phosphate + H+ + Dianteisopentadecanoylphosphatidylglycerol | cytosol | 3.1.3.27 | - | -
isohexadecanoyl-CDPdiacylglycerol:sn-glycerol-3-phosphate 3-phosphatidyltransferase | Glycerol-3-phosphate + CDP-1,2-diisohexadecanoylglycerol ⇌ CMP + Diisohexadecanoylphosphatidylglycerophosphate | cytosol | 2.7.8.5 | - | -
isohexadecanoyl-Phosphatidylglycerophosphate phosphohydrolase | H2O + Diisohexadecanoylphosphatidylglycerophosphate → Phosphate + H+ + Diisohexadecanoylphosphatidylglycerol | cytosol | 3.1.3.27 | - | -
PGP phosphatase | H2O + phosphatidylglycerolphosphate (1-oleoyl, 2-palmitoyl) → Phosphate + (2S)-2,3-dihydroxypropyl (2R)-2-(hexadecanoyloxy)-3-[(9Z)-octadec-9-enoyloxy]propyl phosphate | cytosol | 3.1.3.27 | - | -
phosphatidylglycerol phosphatase | H2O + phosphatidylglycerolphosphate (1,2-di-stearoyl) → Phosphate + phosphatidylglycerol (dioctadecanoyl, n-C18:0) | cytosol | 3.1.3.27 | - | -
phosphatidylglycerol phosphatase | H2O + 1,2-dipalmitoyl-phosphatidylglycerol-phosphate → Phosphate + (2R)-2,3-bis(hexadecanoyloxy)propyl (2S)-2,3-dihydroxypropyl phosphate | cytosol | 3.1.3.27 | - | -
phosphatidylglycerol phosphatase | H2O + Phosphatidylglycerophosphate (dihexadec-9-enoyl, n-C16:1) → Phosphate + phosphatidylglycerol (dihexadec-9-enoyl, n-C16:1) | cytosol | 3.1.3.27 | - | -